A KEGG organism pathway
Organism: Hoylesella saccharolytica JCM 17484 (Prokaryotes > Bacteria > Bacteroidota > Bacteroidales)
Derived from the reference map by orthology, which does not show that the pathway is active here.
Only part of this genome's gene assignments is listed here.

Reactions:
  L-Glutamate => L-Glutamyl-tRNA(Glu). tRNA(Glu) + L-Glutamate + ATP <=> L-Glutamyl-tRNA(Glu) + Diphosphate + AMP (R05578, EC 6.1.1.17). Catalysed by glutamyl-tRNA synthetase: gltX (JCM17484A_02490).

The pathway described above: Porphyrin metabolism - Hoylesella saccharolytica JCM 17484
KEGG pathway hsac00860
Class: Metabolism > Metabolism of cofactors and vitamins
